Cytoskeleton organisation > microtubular network > microtubule dynamics > cortical microtubule organisation > regulatory protein (CORD)
Lonicera japonica, MapMan bin assignment (PLAZA 5.0)

Identifier: 20.1.5.4.2
Parent bin: Cytoskeleton organisation > microtubular network > microtubule dynamics > cortical microtubule organisation

Genes assigned to this bin (8):
- Lj3C50T6
- Lj5C32G3
- Lj3A42T21
- Lj9A619T35
- Lj3C1052T10
- Lj6C108T8
- Lj7A641T80
- Lj9C327G12
